UDP-alpha-D-glucuronate biosynthesis in Aromatoleum tolulyticum

Class: Nucleotide-sugar biosynthesis. Proteins placed by automatic annotation (unreviewed entries).

Sub-pathway: UDP-alpha-D-glucuronate from UDP-alpha-D-glucose
Step 1 of 1: UDP-glucose 6-dehydrogenase (EC 1.1.1.22). Genes: SAMN05421829_104111 (A0A1N6SIX9), SAMN05421829_106258 (A0A1N6VEB0)
  UDP-alpha-D-glucose + 2 NAD(+) + H2O = UDP-alpha-D-glucuronate + 2 NADH + 3 H(+) [RHEA:23596]
